# External stimuli response > salinity > SOS (Salt Overly Sensitive) signalling pathway > sodium:proton antiporter (SOS1)

Organism: Schrenkiella parvula
Source: MapMan bin assignment (PLAZA 5.0)

Genes assigned to this bin (4):
- Sp1g13020
- Sp1g13030
- Sp1g13040
- Sp2g13410

Identifier: 26.6.1.2
Parent bin: External stimuli response > salinity > SOS (Salt Overly Sensitive) signalling pathway
